Organism: Consotaella salsifontis. Proteins placed by automatic annotation (unreviewed entries).

Sub-pathway: CoA from (R)-pantothenate
Step 1 of 5: pantothenate kinase (EC 2.7.1.33). Genes: coaA (SAMN05428963_1195, A0A1T4T4G2)
  (R)-pantothenate + ATP = (R)-4'-phosphopantothenate + ADP + H(+) [RHEA:16373]
Step 3 of 5: phosphopantothenoylcysteine decarboxylase (EC 4.1.1.36); phosphopantothenate--cysteine ligase (CTP) (EC 6.3.2.5). Genes: coaBC (SAMN05428963_107152, A0A1T4RQ48)
  N-[(R)-4-phosphopantothenoyl]-L-cysteine + H(+) = (R)-4'-phosphopantetheine + CO2 [RHEA:16793]
  (R)-4'-phosphopantothenate + L-cysteine + CTP = N-[(R)-4-phosphopantothenoyl]-L-cysteine + CMP + diphosphate + H(+) [RHEA:19397]
Step 4 of 5: pantetheine-phosphate adenylyltransferase (EC 2.7.7.3). Genes: coaD (SAMN05428963_101361, A0A1T4LTR6)
  (R)-4'-phosphopantetheine + ATP + H(+) = 3'-dephospho-CoA + diphosphate [RHEA:19801]
Step 5 of 5: dephospho-CoA kinase (EC 2.7.1.24). Genes: coaE (SAMN05428963_11924, A0A1T4T4T5)
  3'-dephospho-CoA + ATP = ADP + CoA + H(+) [RHEA:18245]

Pathway: coenzyme A biosynthesis (cofactor biosynthesis) in Consotaella salsifontis.
